flavonoid biosynthesis

Organism: Cannabis sativa Purple Kush
Source: Csativa_pkCyc enzyme list, placed on PMN pathways by enzyme name (computationally predicted pathway/genome database)

Identifier: PWY1F-FLAVSYN
Synonyms: flavonoid biosynthesis
Pathway class: Flavonoid Biosynthesis
Linked pathways: 4-coumarate -> phenylpropanoid biosynthesis, initial reactions; (+)-dihydrokaempferol -> flavonol biosynthesis -> leucopelargonidin and leucocyanidin biosynthesis
Evidence in the reference record: experimental
References: PMID 10536025

Summary (from the reference record of this pathway):
Flavonoids are secondary metabolites formed from phenylpropanoid and fatty acid derivatives and have important functions, acting as UV-B protectors [PMID 11724379], attractors of pollinators and seed dispersers, insect feeding attractors, anti-feedants, signal molecules in legume-rhizobium bacteria interactions [PMID 3738520], and fungicides. Flavonoids have also received a lot of attention due to their effect of human health. In some plant species, flavonoids are required for fertility, but this is not the case in Arabidopsis [PMID 8672888]. Biosynthesis is thought to occur in the cytoplasm through enzymes that are associated with the endoplasmatic reticulum membranes [PMID 3321063] where the enzymes form a large, macromolecular complex [PMID 10536025]. The structure of the major flavonoids in Arabidopsis have recently been described [PMID 10514319]. Under greenhouse conditions, only kaempferol glycosides accumulate in Arabidopsis. With higher UV exposure, quercetin metabolites can be detected as well [PMID 10514319]. Most flavonoids accumulate in the vacuole, the cuticular wax and in the cell wall [PMID 10975502]. Flavonoids constitute a relatively diverse family of aromatic molecules that are derived from Phenylalanine and malonyl-coenzyme A (CoA; via the fatty acidic pathway). [PMID 11402179] There are six major subgroups found in most higher plants: the chalcones, flavones, flavonols, flavandiols, anthocyanins, and condensed tannins (proanthocyanidins); a seventh group, the aurones, are not ubiquitos. Isoflavonoids are found mostly in legumes but also in a small number of non-legume plants and another specialized form of flavonoids, the phlobaphenes (monomers: 3-deoxyanthocyanins), have been detected in only a few species so far. Stilbenes, closely related to flavonoids, are synthesized by yet another group of unrelated species.

Reaction steps:
1. 4-coumarate + coenzyme A + ATP => (E)-4-coumaroyl-CoA + AMP + diphosphate (EC 6.2.1.12; 4-COUMARATE--COA-LIGASE-RXN)
   enzyme: 4-coumarate--CoA ligase, encoded by PK13955.1, PK13710.1, PK28508.1, PK15031.1, PK13102.1, PK10162.1, PK10505.1, PK09821.1, PK05551.1, PK15660.1
2. 3 H+ + (E)-4-coumaroyl-CoA + 3 malonyl-CoA => naringenin chalcone + 3 CO2 + 4 coenzyme A (EC 2.3.1.74; NARINGENIN-CHALCONE-SYNTHASE-RXN)
   enzyme: chalcone synthase, encoded by PK00885.1, PK12303.1
   enzyme: naringenin-chalcone synthase, encoded by PK26192.1, PK06285.1, PK08952.1
3. naringenin chalcone => (2S)-naringenin (EC 5.5.1.6; APIGNAR-RXN)
   enzyme: Chalcone isomerase, encoded by PK06576.1, PK16356.1, PK04433.1, PK08082.1, PK28273.1
4. (2S)-naringenin + 2-oxoglutarate + dioxygen => (+)-dihydrokaempferol + succinate + CO2 (EC 1.14.11.9; NARINGENIN-3-DIOXYGENASE-RXN)
   no enzyme is linked to this step in the database
5. 4 H+ + (E)-4-coumaroyl-CoA + 3 malonyl-CoA + NADPH => isoliquiritigenin + 4 coenzyme A + 3 CO2 + NADP+ + H2O (EC 2.3.1.170; RXN-3142)
   enzyme: chalcone synthase, encoded by PK00885.1, PK12303.1
   enzyme: chalcone reductase, encoded by PK26002.1
   follows step 1

Genes (21): PK13955.1, PK13710.1, PK28508.1, PK15031.1, PK13102.1, PK10162.1, PK10505.1, PK09821.1, PK05551.1, PK15660.1, PK00885.1, PK26192.1, PK06285.1, PK12303.1, PK08952.1, PK06576.1, PK16356.1, PK04433.1, PK08082.1, PK28273.1, PK26002.1
